Organism: Zea mays
Source: MapMan bin assignment (PLAZA 5.0)

Methyltransferase component Nop1/fibrillarin (1):
- LOC100282167 (uncharacterized LOC100282167)

Scaffold component Nop56 (2):
LOC100283975 LOC103639131

Scaffold component Nop58 (4):
LOC100384739, LOC103637476, LOC103639139, Zm00001eb114100

Component Snu13 (8):
LOC100303837 LOC103633413 LOC103652757 LOC109945944 Zm00001eb136210 Zm00001eb141200 Zm00001eb166300 Zm00001eb203290

Auxiliary assembly component NUFIP (1):
- LOC100217067 (uncharacterized LOC100217067)

MapMan bin: Protein biosynthesis > ribosome biogenesis > rRNA biosynthesis > post-transcriptional rRNA modification > methylation > C/D small nucleolar ribonucleoprotein (snoRNP) rRNA methylation complex
Identifier: 17.1.1.2.1.5
Parent bin: Protein biosynthesis > ribosome biogenesis > rRNA biosynthesis > post-transcriptional rRNA modification > methylation
Child terms with annotated genes: Protein biosynthesis > ribosome biogenesis > rRNA biosynthesis > post-transcriptional rRNA modification > methylation > C/D small nucleolar ribonucleoprotein (snoRNP) rRNA methylation complex > methyltransferase component Nop1/fibrillarin (1); Protein biosynthesis > ribosome biogenesis > rRNA biosynthesis > post-transcriptional rRNA modification > methylation > C/D small nucleolar ribonucleoprotein (snoRNP) rRNA methylation complex > snoRNP scaffold component Nop56 (2); Protein biosynthesis > ribosome biogenesis > rRNA biosynthesis > post-transcriptional rRNA modification > methylation > C/D small nucleolar ribonucleoprotein (snoRNP) rRNA methylation complex > snoRNP scaffold component Nop58 (4); Protein biosynthesis > ribosome biogenesis > rRNA biosynthesis > post-transcriptional rRNA modification > methylation > C/D small nucleolar ribonucleoprotein (snoRNP) rRNA methylation complex > component Snu13 (8); Protein biosynthesis > ribosome biogenesis > rRNA biosynthesis > post-transcriptional rRNA modification > methylation > C/D small nucleolar ribonucleoprotein (snoRNP) rRNA methylation complex > auxiliary assembly component NUFIP (1)
